Organism: Pseudooceanicola pacificus. Proteins placed by automatic annotation (unreviewed entries).

Sub-pathway: GMP from XMP (L-Gln route)
Step 1 of 1: GMP synthase (glutamine-hydrolyzing) (EC 6.3.5.2). Genes: guaA (GLS40_05390, A0A844WBR3)
  XMP + L-glutamine + ATP + H2O = GMP + L-glutamate + AMP + diphosphate + 2 H(+) [RHEA:11680]

Pathway: GMP biosynthesis (purine metabolism) in Pseudooceanicola pacificus.
